Lipid metabolism > sphingolipid biosynthesis > serine C-palmitoyltransferase complex > catalytic subunit LCB1
Lotus japonicus, MapMan bin assignment (PLAZA 5.0)

Identifier: 5.4.1.1
Parent bin: Lipid metabolism > sphingolipid biosynthesis > serine C-palmitoyltransferase complex

Genes assigned to this bin (1):
- Lj5g0018018
